Coenzyme metabolism > prenylquinone biosynthesis > ubiquinone biosynthesis > hexaprenyldihydroxybenzoate O-methyltransferase (COQ3)
Davidia involucrata, MapMan bin assignment (PLAZA 5.0)

Identifier: 7.8.3.2
Parent bin: Coenzyme metabolism > prenylquinone biosynthesis > ubiquinone biosynthesis

Genes assigned to this bin (1):
- Dinv12714
